A KEGG organism pathway
Organism: Thermococcus onnurineus (Prokaryotes > Archaea > Methanobacteriota > Thermococcus)
Genes are placed on KEGG's reference pathway by orthology. The organism may not use every step.

Reaction sequence 1:
1. D-Fructose 6-phosphate <=> D-Mannose 6-phosphate. D-Mannose 6-phosphate <=> D-Fructose 6-phosphate (R00772, EC 5.3.1.8). Catalysed by mannose-1-phosphate guanylyltransferase / mannose-6-phosphate isomerase: TON_0245.
2. D-Mannose 6-phosphate <=> D-Mannose 1-phosphate (R01818, EC 5.4.2.8). Catalysed by phosphomannomutase / phosphoglucomutase: TON_0244.
3. D-Mannose 1-phosphate => GDP-mannose. GTP + D-Mannose 1-phosphate <=> Diphosphate + GDP-mannose (R00885, EC 2.7.7.13). Catalysed by mannose-1-phosphate guanylyltransferase: TON_0659; mannose-1-phosphate guanylyltransferase / mannose-6-phosphate isomerase: TON_0245.

Further reactions:
D-Fructose 1,6-bisphosphate => D-Fructose 6-phosphate. D-Fructose 1,6-bisphosphate + H2O <=> D-Fructose 6-phosphate + Orthophosphate (R00762, EC 3.1.3.11). Catalysed by fructose 1,6-bisphosphate aldolase/phosphatase: TON_1497.
D-Fructose 1,6-bisphosphate <=> D-Glyceraldehyde 3-phosphate. D-Fructose 1,6-bisphosphate <=> Glycerone phosphate + D-Glyceraldehyde 3-phosphate (R01068, EC 4.1.2.13). Catalysed by fructose 1,6-bisphosphate aldolase/phosphatase: TON_1497; fructose-bisphosphate aldolase, class I: TON_0903.
D-Glyceraldehyde 3-phosphate <=> Glycerone phosphate (R01015, EC 5.3.1.1). Catalysed by triosephosphate isomerase (TIM): TON_1640.
D-Fructose 1-phosphate <=> Glycerone phosphate + D-Glyceraldehyde (R02568, EC 4.1.2.13). Catalysed by fructose 1,6-bisphosphate aldolase/phosphatase: TON_1497; fructose-bisphosphate aldolase, class I: TON_0903.
L-Fuculose 1-phosphate => (S)-Lactaldehyde + Glycerone phosphate. L-Fuculose 1-phosphate <=> Glycerone phosphate + (S)-Lactaldehyde (R02262, EC 4.1.2.17). Catalysed by L-fuculose-phosphate aldolase: TON_1527.

Name of this pathway: Fructose and mannose metabolism - Thermococcus onnurineus
KEGG pathway ton00051
Class: Metabolism > Carbohydrate metabolism

Modules complete in this genome:
GDP-Man biosynthesis, Fru-6P => GDP-Man (M01000)
